MapMan bin: Chromatin organisation > nucleosome remodeling > ISWI chromatin remodeling complexes > ISWI-CDD complex > component DDW
Species: Pisum sativum
Database: MapMan bin assignment (PLAZA 5.0)
Identifier: 12.4.2.4.2
Parent bin: Chromatin organisation > nucleosome remodeling > ISWI chromatin remodeling complexes > ISWI-CDD complex

Genes assigned to this bin (1):
- Psat7g041880
